Thiamine biosynthesis in Candidatus Phytoplasma australiense

Genome GCA_000069925.1 (Mycoplasmota); 1 of 11 orthologous groups present.

- ThiI, Adenylyl- and sulfurtransferase ThiI (COG0301; EC 2.8.1.4): PA0601 (CAM11935.1, 437 aa)
  [ThiI sulfur-carrier protein]-S-sulfanyl-L-cysteine + a uridine in tRNA + 2 reduced [2Fe-2S]-[ferredoxin] + ATP + H(+) = [ThiI sulfur-carrier protein]-L-cysteine + a 4-thiouridine in tRNA + 2 oxidized [2Fe-2S]-[ferredoxin] + AMP + diphosphate
Not found in this genome: ThiC (COG0422), ThiD (COG0351), ThiS (COG2104), ThiE (COG0352), ThiG (COG2022), ThiH (COG1060), ThiL (COG0611), ThiM (COG2145), ThiN (COG1564), ThiR (COG1992)
